A KEGG organism pathway
Organism: Halostagnicola larsenii (Prokaryotes > Archaea > Methanobacteriota > Halostagnicola)
Projected from a reference pathway through KEGG orthologs, so not all of it need apply to this organism.

[Reaction sequence 1]
Step 1: Pyruvate => (S)-2-Acetolactate. (S)-2-Acetolactate + CO2 <=> 2 Pyruvate (R00226, EC 2.2.1.6). Catalysed by acetolactate synthase I/II/III large subunit: HALLA_00760, HALLA_05675, HALLA_08390, HALLA_16275; acetolactate synthase I/III small subunit: HALLA_08385.
Step 2: (S)-2-Acetolactate <=> 3-Hydroxy-3-methyl-2-oxobutanoic acid (R05071, EC 1.1.1.86). Catalysed by ketol-acid reductoisomerase: HALLA_08380.
Step 3: 3-Hydroxy-3-methyl-2-oxobutanoic acid <=> (R)-2,3-Dihydroxy-3-methylbutanoate. (R)-2,3-Dihydroxy-3-methylbutanoate + NADP+ <=> 3-Hydroxy-3-methyl-2-oxobutanoic acid + NADPH + H+ (R04440, EC 1.1.1.86). Catalysed by ketol-acid reductoisomerase: HALLA_08380.
Alternative to steps 2-3: (S)-2-Acetolactate => (R)-2,3-Dihydroxy-3-methylbutanoate. (R)-2,3-Dihydroxy-3-methylbutanoate + NADP+ <=> (S)-2-Acetolactate + NADPH + H+ (R04439, EC 1.1.1.86). Catalysed by ketol-acid reductoisomerase: HALLA_08380.
Step 4: (R)-2,3-Dihydroxy-3-methylbutanoate => 3-Methyl-2-oxobutanoic acid. (R)-2,3-Dihydroxy-3-methylbutanoate <=> 3-Methyl-2-oxobutanoic acid + H2O (R04441, EC 4.2.1.9). Catalysed by dihydroxy-acid dehydratase: HALLA_14200.
Step 5: 3-Methyl-2-oxobutanoic acid => L-Valine. L-Valine + 2-Oxoglutarate <=> 3-Methyl-2-oxobutanoic acid + L-Glutamate (R01214, EC 2.6.1.42). Catalysed by branched-chain amino acid aminotransferase: HALLA_07330, HALLA_07440.
Step 6: New starting compound: 2-Oxobutanoate => (S)-2-Aceto-2-hydroxybutanoate. Pyruvate + 2-Oxobutanoate <=> (S)-2-Aceto-2-hydroxybutanoate + CO2 (R08648, EC 2.2.1.6). Catalysed by acetolactate synthase I/II/III large subunit: HALLA_00760, HALLA_05675, HALLA_08390, HALLA_16275; acetolactate synthase I/III small subunit: HALLA_08385.
Step 7: (S)-2-Aceto-2-hydroxybutanoate <=> (R)-3-Hydroxy-3-methyl-2-oxopentanoate (R05069, EC 1.1.1.86). Catalysed by ketol-acid reductoisomerase: HALLA_08380.
Step 8: (R)-3-Hydroxy-3-methyl-2-oxopentanoate <=> (R)-2,3-Dihydroxy-3-methylpentanoate. (R)-2,3-Dihydroxy-3-methylpentanoate + NADP+ <=> (R)-3-Hydroxy-3-methyl-2-oxopentanoate + NADPH + H+ (R05068, EC 1.1.1.86). Catalysed by ketol-acid reductoisomerase: HALLA_08380.
Step 9: (R)-2,3-Dihydroxy-3-methylpentanoate => (S)-3-Methyl-2-oxopentanoic acid. (R)-2,3-Dihydroxy-3-methylpentanoate <=> (S)-3-Methyl-2-oxopentanoic acid + H2O (R05070, EC 4.2.1.9). Catalysed by dihydroxy-acid dehydratase: HALLA_14200.
Step 10: (S)-3-Methyl-2-oxopentanoic acid => L-Isoleucine. L-Isoleucine + 2-Oxoglutarate <=> (S)-3-Methyl-2-oxopentanoic acid + L-Glutamate (R02199, EC 2.6.1.42). Catalysed by branched-chain amino acid aminotransferase: HALLA_07330, HALLA_07440.

[Reaction sequence 2]
Step 1: Pyruvate => (R)-2-Methylmalate. Acetyl-CoA + Pyruvate + H2O <=> (R)-2-Methylmalate + CoA (R07399, EC 2.3.3.21). Catalysed by (R)-citramalate synthase: HALLA_14440.
Step 2: (R)-2-Methylmalate => 2-Methylmaleate. (R)-2-Methylmalate <=> 2-Methylmaleate + H2O (R03896, EC 4.2.1.35). Catalysed by 3-isopropylmalate/(R)-2-methylmalate dehydratase large subunit: HALLA_08370; 3-isopropylmalate/(R)-2-methylmalate dehydratase small subunit: HALLA_08365.
Step 3: 2-Methylmaleate => D-erythro-3-Methylmalate. 2-Methylmaleate + H2O <=> D-erythro-3-Methylmalate (R03898, EC 4.2.1.35). Catalysed by 3-isopropylmalate/(R)-2-methylmalate dehydratase large subunit: HALLA_08370; 3-isopropylmalate/(R)-2-methylmalate dehydratase small subunit: HALLA_08365.
Step 4: D-erythro-3-Methylmalate => 2-Oxobutanoate. 2-Oxobutanoate + CO2 + NADH + H+ <=> D-erythro-3-Methylmalate + NAD+ (R00994, EC 1.1.1.85). Catalysed by 3-isopropylmalate dehydrogenase: HALLA_08360.

[Reaction sequence 3]
Step 1: 3-Methyl-2-oxobutanoic acid + Acetyl-CoA => alpha-Isopropylmalate. alpha-Isopropylmalate + CoA <=> Acetyl-CoA + 3-Methyl-2-oxobutanoic acid + H2O (R01213, EC 2.3.3.13). Catalysed by 2-isopropylmalate synthase: HALLA_08400.
Step 2: alpha-Isopropylmalate <=> (2R,3S)-3-Isopropylmalate. alpha-Isopropylmalate <=> 2-Isopropylmaleate + H2O (R03968, EC 4.2.1.33). Catalysed by 3-isopropylmalate/(R)-2-methylmalate dehydratase large subunit: HALLA_08370; 3-isopropylmalate/(R)-2-methylmalate dehydratase small subunit: HALLA_08365. Then: (2R,3S)-3-Isopropylmalate <=> 2-Isopropylmaleate + H2O (R04001, EC 4.2.1.33). Catalysed by 3-isopropylmalate/(R)-2-methylmalate dehydratase large subunit: HALLA_08370; 3-isopropylmalate/(R)-2-methylmalate dehydratase small subunit: HALLA_08365.
Step 3: (2R,3S)-3-Isopropylmalate => 4-Methyl-2-oxopentanoate. (2R,3S)-3-Isopropylmalate + NAD+ <=> (2S)-2-Isopropyl-3-oxosuccinate + NADH + H+ (R04426, EC 1.1.1.85). Catalysed by 3-isopropylmalate dehydrogenase: HALLA_08360. Then: 4-Methyl-2-oxopentanoate + CO2 <=> (2S)-2-Isopropyl-3-oxosuccinate (R01652). Non-enzymatic.

[Further reactions]
L-Threonine => 2-Oxobutanoate. L-Threonine <=> 2-Oxobutanoate + Ammonia (R00996, EC 4.3.1.19). Catalysed by threonine dehydratase: HALLA_02210, HALLA_16690.
L-Leucine <=> 4-Methyl-2-oxopentanoate. L-Leucine + 2-Oxoglutarate <=> 4-Methyl-2-oxopentanoate + L-Glutamate (R01090, EC 2.6.1.42). Catalysed by branched-chain amino acid aminotransferase: HALLA_07330, HALLA_07440.

The pathway described above: Valine, leucine and isoleucine biosynthesis - Halostagnicola larsenii
KEGG pathway hlr00290
Class: Metabolism > Amino acid metabolism

[Modules complete in this genome]
Valine/isoleucine biosynthesis, pyruvate => valine / 2-oxobutanoate => isoleucine (M00019)
Isoleucine biosynthesis, pyruvate => 2-oxobutanoate (M00535)
Isoleucine biosynthesis, threonine => 2-oxobutanoate => isoleucine (M00570)
Leucine biosynthesis, 2-oxoisovalerate => 2-oxoisocaproate (M00432)
